A KEGG organism pathway
Organism: Macadamia integrifolia (macadamia nut) (Eukaryotes > Plants > Eudicots > Protea family)
The steps and any description are KEGG's general ones. This genome's genes are matched to them by orthology.

Reactions:
  Cinnamoyl-CoA => p-Coumaroyl-CoA. Cinnamoyl-CoA + [Reduced NADPH---hemoprotein reductase] + Oxygen <=> p-Coumaroyl-CoA + [Oxidized NADPH---hemoprotein reductase] + H2O (R08815, EC 1.14.14.91). Catalysed by trans-cinnamate 4-monooxygenase: 122069001, 122079373.
  p-Coumaroyl-CoA => 4-Coumaroylshikimate. p-Coumaroyl-CoA + Shikimate <=> CoA + 4-Coumaroylshikimate (R02416, EC 2.3.1.133). Catalysed by shikimate O-hydroxycinnamoyltransferase: 122063431, 122068946, 122075440, 122076522, 122080841, 122083628, 122084369, 122085256, 122094758.
  4-Coumaroylshikimate => 5-O-Caffeoylshikimic acid. 4-Coumaroylshikimate + [Reduced NADPH---hemoprotein reductase] + Oxygen <=> 5-O-Caffeoylshikimic acid + [Oxidized NADPH---hemoprotein reductase] + H2O (R06582, EC 1.14.14.96). Catalysed by 5-O-(4-coumaroyl)-D-quinate 3'-monooxygenase: 122063491, 122063496, 122068462, 122069164, 122088749.
  5-O-Caffeoylshikimic acid => Caffeoyl-CoA. 5-O-Caffeoylshikimic acid + CoA <=> Caffeoyl-CoA + Shikimate (R07433, EC 2.3.1.133). Catalysed by shikimate O-hydroxycinnamoyltransferase: 122063431, 122068946, 122075440, 122076522, 122080841, 122083628, 122084369, 122085256, 122094758.
  Caffeoyl-CoA => Feruloyl-CoA. S-Adenosyl-L-methionine + Caffeoyl-CoA <=> S-Adenosyl-L-homocysteine + Feruloyl-CoA (R01942, EC 2.1.1.104). Catalysed by caffeoyl-CoA O-methyltransferase: 122062536, 122064376, 122074662, 122075864, 122088438, 122088785, 122089840.
  p-Coumaroyl-CoA => p-Coumaroyl quinic acid. p-Coumaroyl-CoA + Quinate <=> CoA + p-Coumaroyl quinic acid (R07432, EC 2.3.1.133). Catalysed by shikimate O-hydroxycinnamoyltransferase: 122063431, 122068946, 122075440, 122076522, 122080841, 122083628, 122084369, 122085256, 122094758.
  p-Coumaroyl quinic acid => Chlorogenate. p-Coumaroyl quinic acid + [Reduced NADPH---hemoprotein reductase] + Oxygen <=> Chlorogenate + [Oxidized NADPH---hemoprotein reductase] + H2O (R04342, EC 1.14.14.96). Catalysed by 5-O-(4-coumaroyl)-D-quinate 3'-monooxygenase: 122063491, 122063496, 122068462, 122069164, 122088749.
  Chlorogenate => Caffeoyl-CoA. Caffeoyl-CoA + Quinate <=> CoA + Chlorogenate (R01945, EC 2.3.1.133). Catalysed by shikimate O-hydroxycinnamoyltransferase: 122063431, 122068946, 122075440, 122076522, 122080841, 122083628, 122084369, 122085256, 122094758.

This pathway is Stilbenoid, diarylheptanoid and gingerol biosynthesis - Macadamia integrifolia (macadamia nut).
KEGG pathway ming00945
Class: Metabolism > Biosynthesis of other secondary metabolites

Stilbenoids are a group of phenolic compounds, biosynthetically interrelated through their common origin from a C6-C2-C6 intermediate, such as resveratol found in grapes. Stilbenoids can also exist as glycosides (e.g., piceid). Combretastatins are potentially useful stilbenoid natural products with known antitumor activity. Diarylheptanoid is a compound group having phenyl rings at 1,7 positions of n-heptane (C6-C7-C6), such as curcumin found in the ginger family. [6]-Gingerol is a major active component of ginger and has diverse pharmacologic effects.
